A KEGG organism pathway
Organism: Arthrobacter jiangjiafuii (Prokaryotes > Bacteria > Actinomycetota > Arthrobacter)
Derived from the reference map by orthology, which does not show that the pathway is active here.

## Reaction sequence 1
1. Phosphoenolpyruvate + D-Erythrose 4-phosphate => 2-Dehydro-3-deoxy-D-arabino-heptonate 7-phosphate. Phosphoenolpyruvate + D-Erythrose 4-phosphate + H2O <=> 2-Dehydro-3-deoxy-D-arabino-heptonate 7-phosphate + Orthophosphate (R01826, EC 2.5.1.54). Catalysed by 3-deoxy-7-phosphoheptulonate synthase: KKR91_06475.
2. 2-Dehydro-3-deoxy-D-arabino-heptonate 7-phosphate => 3-Dehydroquinate. 2-Dehydro-3-deoxy-D-arabino-heptonate 7-phosphate <=> 3-Dehydroquinate + Orthophosphate (R03083, EC 4.2.3.4). Catalysed by 3-dehydroquinate synthase: aroB (KKR91_10190).
3. 3-Dehydroquinate <=> 3-Dehydroshikimate. 3-Dehydroquinate <=> 3-Dehydroshikimate + H2O (R03084, EC 4.2.1.10). Catalysed by 3-dehydroquinate dehydratase II: aroQ (KKR91_14865).
4. 3-Dehydroshikimate <=> Shikimate. Shikimate + NADP+ <=> 3-Dehydroshikimate + NADPH + H+ (R02413, EC 1.1.1.25). Catalysed by shikimate dehydrogenase: KKR91_13235.
5. Shikimate => Shikimate 3-phosphate. ATP + Shikimate <=> ADP + Shikimate 3-phosphate (R02412, EC 2.7.1.71). Catalysed by shikimate kinase: KKR91_10195.
6. Shikimate 3-phosphate <=> 5-O-(1-Carboxyvinyl)-3-phosphoshikimate. Phosphoenolpyruvate + Shikimate 3-phosphate <=> Orthophosphate + 5-O-(1-Carboxyvinyl)-3-phosphoshikimate (R03460, EC 2.5.1.19). Catalysed by 3-phosphoshikimate 1-carboxyvinyltransferase: aroA (KKR91_12200).
7. 5-O-(1-Carboxyvinyl)-3-phosphoshikimate => Chorismate. 5-O-(1-Carboxyvinyl)-3-phosphoshikimate <=> Chorismate + Orthophosphate (R01714, EC 4.2.3.5). Catalysed by chorismate synthase: aroC (KKR91_10200).

## Reaction sequence 2
1. Chorismate => Anthranilate. Chorismate + Ammonia <=> Anthranilate + Pyruvate + H2O (R00985, EC 4.1.3.27). Catalysed by anthranilate synthase component I: KKR91_07575. Alternatively: Chorismate + L-Glutamine <=> Anthranilate + Pyruvate + L-Glutamate (R00986, EC 4.1.3.27). Catalysed by anthranilate synthase component I: KKR91_07575.
2. Anthranilate <=> N-(5-Phospho-D-ribosyl)anthranilate. N-(5-Phospho-D-ribosyl)anthranilate + Diphosphate <=> Anthranilate + 5-Phospho-alpha-D-ribose 1-diphosphate (R01073, EC 2.4.2.18). Catalysed by anthranilate phosphoribosyltransferase: trpD (KKR91_09820).
3. N-(5-Phospho-D-ribosyl)anthranilate <=> 1-(2-Carboxyphenylamino)-1-deoxy-D-ribulose 5-phosphate (R03509, EC 5.3.1.24). Catalysed by phosphoribosyl isomerase A: priA (KKR91_05950).
4. 1-(2-Carboxyphenylamino)-1-deoxy-D-ribulose 5-phosphate <=> Indoleglycerol phosphate. 1-(2-Carboxyphenylamino)-1-deoxy-D-ribulose 5-phosphate <=> Indoleglycerol phosphate + CO2 + H2O (R03508, EC 4.1.1.48). Catalysed by indole-3-glycerol phosphate synthase: trpC (KKR91_07590).
5. Indoleglycerol phosphate <=> L-Tryptophan. L-Serine + Indoleglycerol phosphate <=> L-Tryptophan + D-Glyceraldehyde 3-phosphate + H2O (R02722, EC 4.2.1.20). Catalysed by tryptophan synthase alpha chain: KKR91_07600; tryptophan synthase beta chain: trpB (KKR91_07595).

## Reaction sequence 3
1. Chorismate <=> Prephenate (R01715, EC 5.4.99.5). Catalysed by chorismate mutase: KKR91_12540.
2. Prephenate => Phenylpyruvate. Prephenate <=> Phenylpyruvate + H2O + CO2 (R01373, EC 4.2.1.51). Catalysed by prephenate dehydratase: pheA (KKR91_00380).
3. Phenylpyruvate <=> L-Phenylalanine. L-Phenylalanine + 2-Oxoglutarate <=> Phenylpyruvate + L-Glutamate (R00694, EC 2.6.1.1, 2.6.1.9). Catalysed by aspartate aminotransferase: KKR91_13615; histidinol-phosphate aminotransferase: KKR91_05930, hisC (KKR91_14280), KKR91_16335.

## Reaction sequence 4
1. Chorismate <=> Prephenate. Reaction R01715 (KKR91_12540), as in step 1 of reaction sequence 3.
2. Prephenate <=> 3-(4-Hydroxyphenyl)pyruvate. Prephenate + NAD+ <=> 3-(4-Hydroxyphenyl)pyruvate + CO2 + NADH + H+ (R01728, EC 1.3.1.12). Catalysed by prephenate dehydrogenase: KKR91_06315.
3. 3-(4-Hydroxyphenyl)pyruvate <=> L-Tyrosine. L-Tyrosine + 2-Oxoglutarate <=> 3-(4-Hydroxyphenyl)pyruvate + L-Glutamate (R00734, EC 2.6.1.1, 2.6.1.9). Catalysed by aspartate aminotransferase: KKR91_13615; histidinol-phosphate aminotransferase: KKR91_05930, hisC, KKR91_16335.

## Further reactions
* L-Arogenate => L-Phenylalanine. L-Arogenate <=> L-Phenylalanine + H2O + CO2 (R00691, EC 4.2.1.51). Catalysed by prephenate dehydratase: pheA.
* 3-Dehydroshikimate => 3,4-Dihydroxybenzoate. 3-Dehydroshikimate <=> 3,4-Dihydroxybenzoate + H2O (R01627, EC 4.2.1.118). Catalysed by 3-dehydroshikimate dehydratase: KKR91_09615.
* Shikimate <=> 3-Dehydroshikimate. Shikimate + NAD+ <=> 3-Dehydroshikimate + NADH + H+ (R06847, EC 1.1.1.24). Catalysed by quinate/shikimate dehydrogenase (NAD+): KKR91_09620.
* Indoleglycerol phosphate <=> Indole. Indoleglycerol phosphate <=> Indole + D-Glyceraldehyde 3-phosphate (R02340, EC 4.2.1.20). Catalysed by tryptophan synthase alpha chain: KKR91_07600; tryptophan synthase beta chain: trpB.
* Indole => L-Tryptophan. L-Serine + Indole <=> L-Tryptophan + H2O (R00674, EC 4.2.1.20). Catalysed by tryptophan synthase alpha chain: KKR91_07600; tryptophan synthase beta chain: trpB.
* Quinate <=> 3-Dehydroquinate. Quinate + NAD+ <=> 3-Dehydroquinate + NADH + H+ (R01872, EC 1.1.1.24). Catalysed by quinate/shikimate dehydrogenase (NAD+): KKR91_09620.

Name of this pathway: Phenylalanine, tyrosine and tryptophan biosynthesis - Arthrobacter jiangjiafuii
KEGG pathway ajg00400
Class: Metabolism > Amino acid metabolism

## Modules complete in this genome
* Shikimate pathway, phosphoenolpyruvate + erythrose-4P => chorismate (M00022)
